Tricarboxylic acid cycle in Cesiribacter andamanensis AMV16

Class: Carbohydrate metabolism. Proteins placed by automatic annotation (unreviewed entries).

Sub-pathway: (S)-malate from fumarate
Step 1 of 1: fumarate hydratase (EC 4.2.1.2). Genes: fumC (ADICEAN_00519, M7NAZ6)
  (S)-malate = fumarate + H2O [RHEA:12460]

Sub-pathway: isocitrate from oxaloacetate
Step 2 of 2: aconitate hydratase (EC 4.2.1.3). Genes: citB (ADICEAN_01179, M7N4R6)
  citrate = D-threo-isocitrate [RHEA:10336]

Sub-pathway: succinate from succinyl-CoA (ligase route)
Step 1 of 1: succinate--CoA ligase (ADP-forming) (EC 6.2.1.5); succinate--CoA ligase (GDP-forming) (EC 6.2.1.4). Genes: sucD (ADICEAN_02496, M7N4X4)
  succinate + ATP + CoA = succinyl-CoA + ADP + phosphate [RHEA:17661]
  GTP + succinate + CoA = succinyl-CoA + GDP + phosphate [RHEA:22120]
